Chromatin organisation > nucleosome remodeling > ISWI chromatin remodeling complexes > ISWI-CRA complex > component ARID5
Triticum aestivum, MapMan bin assignment (PLAZA 5.0)

Identifier: 12.4.2.3.2
Parent bin: Chromatin organisation > nucleosome remodeling > ISWI chromatin remodeling complexes > ISWI-CRA complex

Genes assigned to this bin (3):
- LOC123103791 (AT-rich interactive domain-containing protein 4)
- LOC123112017 (AT-rich interactive domain-containing protein 4)
- LOC123121567 (AT-rich interactive domain-containing protein 4)
